Pentose phosphate pathway in Terricaulis silvestris 0127 4

Genome GCF_009792355.1 (Alphaproteobacteria); 7 of 8 orthologous groups present.

- Zwf, Glucose-6-phosphate dehydrogenase (COG0364; EC 1.1.1.49): DSM104635_RS18085 (WP_158767566.1, 489 aa)
  D-glucose 6-phosphate + NADP(+) = 6-phospho-D-glucono-1,5-lactone + NADPH + H(+)
- Pgl, 6-phosphogluconolactonase (COG0363; EC 3.1.1.31): DSM104635_RS16970 (WP_158767356.1, 229 aa)
  6-phospho-D-glucono-1,5-lactone + H2O = 6-phospho-D-gluconate + H(+)
- Rpe, Ribulose-5-phosphate 3-epimerase (COG0036; EC 5.1.3.1): DSM104635_RS17745 (WP_158767501.1, 220 aa)
  D-ribulose 5-phosphate = D-xylulose 5-phosphate
- RpiA, Ribose 5-phosphate isomerase A (COG0120; EC 5.3.1.6): DSM104635_RS07515 (WP_158765612.1, 233 aa)
  aldehydo-D-ribose 5-phosphate = D-ribulose 5-phosphate
- RpiB, Ribose 5-phosphate isomerase B (COG0698; EC 5.3.1.6): DSM104635_RS18095 (WP_158767568.1, 213 aa)
  aldehydo-D-ribose 5-phosphate = D-ribulose 5-phosphate
- TktA, Transketolase (COG0021; EC 2.2.1.1): DSM104635_RS16950 (WP_158767352.1, 663 aa)
  D-sedoheptulose 7-phosphate + D-glyceraldehyde 3-phosphate = aldehydo-D-ribose 5-phosphate + D-xylulose 5-phosphate
- TalB, Transaldolase (COG0176; EC 2.2.1.2): DSM104635_RS16955 (WP_158767353.1, 217 aa)
  D-sedoheptulose 7-phosphate + D-glyceraldehyde 3-phosphate = D-erythrose 4-phosphate + beta-D-fructose 6-phosphate
Not found in this genome: Gnd (COG0362)
